Tricarboxylic acid cycle in Corynebacterium yudongzhengii

Class: Carbohydrate metabolism. Proteins placed by automatic annotation (unreviewed entries).

Sub-pathway: (S)-malate from fumarate
Step 1 of 1: fumarate hydratase (EC 4.2.1.2). Genes: aspA (DF222_06000, A0A2U1T6R2)
  (S)-malate = fumarate + H2O [RHEA:12460]

Sub-pathway: oxaloacetate from (S)-malate (quinone route)
Step 1 of 1: malate dehydrogenase (quinone) (EC 1.1.5.4). Genes: mqo (DF222_06760, A0A2U1T6A1)
  (S)-malate + a quinone = a quinol + oxaloacetate [RHEA:46012]

Sub-pathway: isocitrate from oxaloacetate
Step 1 of 2: citrate synthase (unknown stereospecificity) (EC 2.3.3.16); citrate (Si)-synthase (EC 2.3.3.1). Genes: DF222_05580 (A0A2U1T742), DF222_04105 (A0A2U1T7R6)
  oxaloacetate + acetyl-CoA + H2O = citrate + CoA + H(+) [RHEA:16845]
Step 2 of 2: aconitate hydratase (EC 4.2.1.3); 2-methylisocitrate dehydratase (EC 4.2.1.99). Genes: acnA (DF222_02735, A0A2U1T8D4)
  citrate = D-threo-isocitrate [RHEA:10336]
  (2S,3R)-3-hydroxybutane-1,2,3-tricarboxylate = 2-methyl-cis-aconitate + H2O [RHEA:17941]

Sub-pathway: succinyl-CoA from 2-oxoglutarate (dehydrogenase route)
Step 1 of 1: dihydrolipoyllysine-residue succinyltransferase (EC 2.3.1.61); oxoglutarate dehydrogenase (succinyl-transferring) (EC 1.2.4.2). Genes: kgd (DF222_01535, A0A2U1T9J0)
  N(6)-[(R)-dihydrolipoyl]-L-lysyl-[protein] + succinyl-CoA = N(6)-[(R)-S(8)-succinyldihydrolipoyl]-L-lysyl-[protein] + CoA [RHEA:15213]
  N(6)-[(R)-lipoyl]-L-lysyl-[protein] + 2-oxoglutarate + H(+) = N(6)-[(R)-S(8)-succinyldihydrolipoyl]-L-lysyl-[protein] + CO2 [RHEA:12188]
